Corynebacterium bovis FDAARGOS_1052

Carbohydrate-active enzymes of this genome, by CAZy family (locus or protein name [GenBank protein]).
Taxonomy ID: 36808
Lineage: cellular organisms; Bacteria; Bacillati; Actinomycetota; Actinomycetes; Mycobacteriales; Corynebacteriaceae; Corynebacterium
Glycoside Hydrolases (GH) in 11 proteins; GlycosylTransferases (GT) in 22 proteins; Carbohydrate Esterases (CE) in 4 proteins

GH2 (1): I6I09_10515 [QQC47406.1]
GH3 (1): I6I09_06315 [QQC46742.1]
GH25 (1): I6I09_06795 [QQC46823.1]
GH26 (1): I6I09_07890 [QQC46996.1]
GH32 (1): I6I09_00450 [QQC47514.1]
GH65 (1): I6I09_08860 [QQC47146.1]
GH76 (1): I6I09_06055 [QQC46704.1]
GHnc (4): I6I09_05055 [QQC48248.1]; I6I09_01805 [QQC47719.1]; I6I09_00085 [QQC47458.1]; I6I09_10785 [QQC48649.1]
GT1 (1): I6I09_07605 [QQC46951.1]
GT2 (6): I6I09_06515 [QQC46777.1]; I6I09_10185 [QQC48593.1]; I6I09_08825 [QQC48560.1]; I6I09_08820 [QQC47140.1]; I6I09_02525 [QQC47835.1]; I6I09_07000 [QQC48509.1]
GT4 (4): I6I09_08920 (MshA) [QQC47156.1]; I6I09_09150 [QQC47193.1]; I6I09_03470 [QQC47987.1]; I6I09_01845 [QQC47724.1]
GT20 (1): I6I09_05410 [QQC48299.1]
GT28 (1): I6I09_03345 (MurG) [QQC47971.1]
GT39 (1): I6I09_10625 (fragment) [QQC48610.1]
GT51 (2): I6I09_08645 [QQC48552.1]; I6I09_07160 [QQC46886.1]
GT53 (1): I6I09_06755 [QQC46815.1]
GT85 (1): I6I09_06750 [QQC46814.1]
GT87 (3): I6I09_03455 [QQC48427.1]; I6I09_04940 [QQC48227.1]; I6I09_07915 [QQC48534.1]
GT119 (1): I6I09_07495 [QQC48524.1]
CE1 (1): I6I09_06500 [QQC46774.1]
CE9 (2): I6I09_04795 (fragment) [QQC48202.1]; I6I09_04800 (fragment) [QQC48203.1]
CE14 (1): I6I09_00195 (McA) [QQC48331.1]